Sulfur metabolism in unclassified Roseburia (metagenomic species pangenome msp_0441)
Subsystem of Gut microbiome atlas model msp_0441, a genome-scale metabolic model of unclassified Roseburia (metagenomic species pangenome msp_0441). It holds 6 reactions.
The model file names no subsystems; reactions are grouped by the subsystem or pathway that their identifiers have in BiGG, VMH, KEGG or MetaCyc, so a group may be only a fragment of its pathway.

- H2O + 3-phosphoadenylylsulfate => Phosphate + H+ + APS in the cytosol. 3'-Phospho-5'-adenylyl sulfate 3'(2')-phosphohydrolase (EC 3.1.3.7), no gene assigned.
- APS + FADH2 => FAD + AMP + Sulfite in the cytosol. AMP,sulfite:(FAD) oxidoreductase (EC 1.8.99.2), no gene assigned.
- 3 NADPH + 4 H+ + Sulfite => 3 H2O + 3 NADP + H2S in the cytosol. hydrogen-sulfide:NADP+ oxidoreductase (EC 1.8.1.2, 1.8.2.2), no gene assigned.
- Sulfite + Thiocyanate => HCN + H2S2O3 in the cytosol. thiosulfate:cyanide sulfurtranserase (EC 2.8.1.1), no gene assigned.
- 6 H+ + Sulfite + 6 Reducedferredoxin => 3 H2O + H2S + 6 Oxidizedferredoxin in the cytosol. Hydrogen-sulfide:ferredoxin oxidoreductase (EC 1.8.7.1), no gene assigned.
- H2O + O2 + S => H+ + Sulfite in the cytosol. Sulfur:oxygen oxidoreductase (EC 1.13.11.18), no gene assigned.